Osmoregulated periplasmic glucan (OPG) biosynthesis in Acidihalobacter aeolianus

Class: Glycan metabolism. Proteins placed by automatic annotation (unreviewed entries).

Other members. Genes: BJI67_03990 (A0A1D8K5V6)
